Organism: Marinobacter oulmenensis. Proteins placed by automatic annotation (unreviewed entries).

Sub-pathway: UDP-alpha-D-glucuronate from UDP-alpha-D-glucose
Step 1 of 1: UDP-glucose 6-dehydrogenase (EC 1.1.1.22). Genes: HNR38_003034 (A0A840UNW0)
  UDP-alpha-D-glucose + 2 NAD(+) + H2O = UDP-alpha-D-glucuronate + 2 NADH + 3 H(+) [RHEA:23596]

Pathway: UDP-alpha-D-glucuronate biosynthesis (nucleotide-sugar biosynthesis) in Marinobacter oulmenensis.
